One subsystem of EMBL GEMs Xanthomonas sacchari R1, a genome-scale metabolic model of Xanthomonas sacchari R1: 7 reactions and 10 genes.
The model file names no subsystems; reactions are grouped by the subsystem or pathway that their identifiers have in BiGG, VMH, KEGG or MetaCyc, so a group may be only a fragment of its pathway.

1. Alanine racemase, EC 5.1.1.1
   L-Alanine ⇌ D-Alanine  (cytosol)
   Genes: WP_043093411.1

2. D-Amino acid dehydrogenase, EC 1.4.99.1
   D-Alanine + FAD + H2O → FADH2 + Ammonium + Pyruvate  (cytosol)
   Genes: WP_026143316.1 or WP_043092545.1

3. L-alanine transaminase, EC 2.6.1.2
   2-Oxoglutarate + L-Alanine ⇌ L-Glutamate + Pyruvate  (cytosol)
   Genes: WP_043094680.1 or WP_043094783.1

4. Aspartate transaminase, EC 2.6.1.1
   2-Oxoglutarate + L-Aspartate ⇌ L-Glutamate + Oxaloacetate  (cytosol)
   Genes: WP_043092176.1 or WP_043094680.1 or WP_043094783.1 or WP_043095607.1

5. L-asparaginase, EC 3.5.1.38
   L-Asparagine + H2O → L-Aspartate + Ammonium  (periplasm)
   Genes: RAB71_RS17835

6. L-asparaginase, EC 3.5.1.38
   L-Asparagine + H2O → L-Aspartate + Ammonium  (cytosol)
   Genes: RAB71_RS17835 or WP_043094105.1

7. Asparagine synthase (glutamine-hydrolysing), EC 6.3.5.4
   L-Aspartate + ATP + L-Glutamine + H2O → AMP + L-Asparagine + L-Glutamate + H+ + Diphosphate  (cytosol)
   Genes: WP_043092475.1

Genes: WP_043093411.1, WP_043094680.1, WP_043094783.1, RAB71_RS17835, WP_043094105.1, WP_043092475.1, WP_043092176.1, WP_043095607.1, WP_026143316.1, WP_043092545.1

Subsystem: Alanine and Aspartate Metabolism